Ether lipid biosynthesis in Thinocorus orbignyianus

Class: Glycerolipid metabolism. Proteins placed by automatic annotation (unreviewed entries).

Member: alkylglycerone-phosphate synthase (EC 2.5.1.26). Genes: Agps_0 (THIORB_R02241, A0A7L1X1W3), Agps_2 (THIORB_R02244, A0A7L1X4S3), Agps_1 (THIORB_R02243, A0A7L1X5F4)
  a long chain fatty alcohol + a 1-acylglycerone 3-phosphate = a 1-O-alkylglycerone 3-phosphate + a long-chain fatty acid + H(+) [RHEA:36171]
